# Solute transport > primary active transport > ABC superfamily > ABC2 family > subfamily ABCG transporter

Organism: Davidia involucrata
Source: MapMan bin assignment (PLAZA 5.0)

Genes assigned to this bin (57):
Dinv05148, Dinv05811, Dinv07103, Dinv08321, Dinv08844, Dinv09010, Dinv09012, Dinv09013, Dinv10357, Dinv11585, Dinv11596, Dinv11743, Dinv11897, Dinv13004, Dinv13218, Dinv14975, Dinv15083, Dinv15456, Dinv16531, Dinv17968, Dinv18030, Dinv20805, Dinv21235, Dinv22161, Dinv24175,
Dinv24385, Dinv24501, Dinv24502, Dinv25080, Dinv25943, Dinv28638, Dinv29356, Dinv29519, Dinv30197, Dinv30440, Dinv30441, Dinv30546, Dinv30547, Dinv30548, Dinv31390, Dinv31655, Dinv32701, Dinv33161, Dinv35673, Dinv36167, Dinv36235, Dinv36411, Dinv36593, Dinv37227, Dinv37302,
Dinv37425, Dinv37982, Dinv38071, Dinv41108, Dinv41563, Dinv41807, Dinv42582

Identifier: 24.1.3.2.2
Parent bin: Solute transport > primary active transport > ABC superfamily > ABC2 family
